Path2Models BMID000000142066: Citrate cycle (TCA cycle)
Organism: Naumovozyma dairenensis (strain ATCC 10597 / BCRC 20456 / CBS 421 / NBRC 0211 / NRRL Y-12639)
26 reactions and 29 genes.
The model assigns no subsystems; reactions are grouped by the KEGG pathway of their KEGG reaction, so a group may be only a fragment of its pathway. Arrows are two-way because the pipeline did not curate directions.

1. oxalosuccinate carboxy-lyase (2-oxoglutarate-forming), EC 1.1.1.41, 1.1.1.42, 4.1.1.-
   H(+) + oxalatosuccinate(3-) ⇌ CO(2) + 2-oxoglutarate  (intracellular)
   Genes: IDP1 or IDP2 or IDH1 or IDH2

2. R00621, EC 1.2.4.2
   2 H(+) + 2-oxoglutarate + Thiamine diphosphate ⇌ CO(2) + 3-Carboxy-1-hydroxypropyl-ThPP  (intracellular)
   Genes: KGD1

3. R03316, EC 1.2.4.2
   [Dihydrolipoyllysine-residue succinyltransferase] S-succinyldihydrolipoyllysine + Thiamine diphosphate ⇌ 3-Carboxy-1-hydroxypropyl-ThPP + Enzyme N6-(lipoyl)lysine  (intracellular)
   Genes: KGD1

4. R03270, EC 1.2.4.1
   H(+) + [Dihydrolipoyllysine-residue acetyltransferase] S-acetyldihydrolipoyllysine + Thiamine diphosphate ⇌ 2-Hydroxyethyl-ThPP + Enzyme N6-(lipoyl)lysine  (intracellular)
   Genes: PDA1 or PDB1 or LPD1 or LAT1

5. pyruvate:thiamin diphosphate acetaldehydetransferase (decarboxylating), EC 1.2.4.1, 2.2.1.6, 4.1.1.1
   H(+) + H(+) + pyruvate + Thiamine diphosphate ⇌ CO(2) + 2-Hydroxyethyl-ThPP  (intracellular)
   Genes: PDA1 or PDB1 or ILV6 or NDAI0H02380 or LPD1 or LAT1

6. ATP:oxaloacetate carboxy-lyase (transphosphorylating;phosphoenolpyruvate-forming), EC 4.1.1.49
   CO(2) + ADP + phosphoenolpyruvate ⇌ ATP + oxaloacetate  (intracellular)
   Genes: PCK1

7. acetyl-CoA:oxaloacetate C-acetyltransferase (thioester-hydrolysing), EC 2.3.3.1, 2.3.3.3, 4.1.3.7
   H2O + acetyl-CoA(4-) + oxaloacetate ⇌ H(+) + CoA + citrate  (intracellular)
   Genes: CIT3 or CIT2

8. citrate hydro-lyase (cis-aconitate-forming), EC 4.2.1.3, 4.2.1.4
   H2O + cis-aconitate(3-) ⇌ citrate  (intracellular)
   Genes: ACO1 or ACO2

9. acetyl-CoA:oxaloacetate C-acetyltransferase [(pro-S)-carboxymethyl-forming, ADP-phosphorylating], EC 2.3.3.8, 4.1.3.6
   CoA + citrate + ATP ⇌ acetyl-CoA(4-) + oxaloacetate + ADP + phosphate  (intracellular)
   Genes: CIT3 or CIT2

10. acetyl-CoA:enzyme N6-(dihydrolipoyl)lysine S-acetyltransferase, EC 2.3.1.12
   dihydrolipoylprotein + acetyl-CoA(4-) ⇌ CoA + [Dihydrolipoyllysine-residue acetyltransferase] S-acetyldihydrolipoyllysine  (intracellular)
   Genes: LAT1 or PDA1 or LPD1 or PDB1

11. pyruvate:ferredoxin 2-oxidoreductase (CoA-acetylating), EC 1.2.7.-, 1.2.7.1
   H(+) + CO(2) + reduced ferredoxin + acetyl-CoA(4-) ⇌ CoA + oxidized ferredoxin + pyruvate  (intracellular)
   Genes: PDA1 or LPD1 or PDB1 or LAT1

12. 2-oxoglutarate:ferredoxin oxidoreductase (decarboxylating), EC 1.2.7.3
   2 H(+) + CO(2) + 2 reduced ferredoxin + succinyl-CoA(5-) ⇌ CoA + 2 oxidized ferredoxin + 2-oxoglutarate  (intracellular)
   Genes: KGD1 or LPD1 or KGD2

13. Isocitrate:NAD+ oxidoreductase (decarboxylating), EC 1.1.1.286, 1.1.1.41
   NAD(+) + isocitrate(3-) ⇌ NADH(2-) + CO(2) + 2-oxoglutarate  (intracellular)
   Genes: IDH1 or IDH2 or IDP1 or IDP2

14. GTP:oxaloacetate carboxy-lyase (adding GTP;phosphoenolpyruvate-forming), EC 4.1.1.32
   H(+) + oxaloacetate + GTP ⇌ CO(2) + GDP(2-) + phosphoenolpyruvate  (intracellular)
   Genes: PCK1

15. ITP:oxaloacetate carboxy-lyase (adding ITP; phosphoenolpyruvate-forming), EC 4.1.1.32, 4.1.1.49
   H(+) + CO(2) + phosphoenolpyruvate + IDP ⇌ ITP(3-) + oxaloacetate  (intracellular)
   Genes: PCK1

16. Succinate:CoA ligase (IDP-forming), EC 6.2.1.4
   H(+) + phosphate + IDP + succinyl-CoA(5-) ⇌ CoA + succinate(2-) + ITP(3-)  (intracellular)
   Genes: LSC2 or LSC1

17. Succinate:CoA ligase (ADP-forming), EC 6.2.1.4, 6.2.1.5
   ADP + phosphate + succinyl-CoA(5-) ⇌ CoA + succinate(2-) + ATP  (intracellular)
   Genes: LSC2 or LSC1

18. Succinate:CoA ligase (GDP-forming), EC 6.2.1.4
   H(+) + CoA + succinate(2-) + GTP ⇌ GDP(2-) + phosphate + succinyl-CoA(5-)  (intracellular)
   Genes: LSC2 or LSC1

19. succinyl-CoA:enzyme N6-(dihydrolipoyl)lysine S-succinyltransferase, EC 2.3.1.61
   dihydrolipoylprotein + succinyl-CoA(5-) ⇌ CoA + [Dihydrolipoyllysine-residue succinyltransferase] S-succinyldihydrolipoyllysine  (intracellular)
   Genes: KGD2 or KGD1 or LPD1

20. Succinate:ubiquinone oxidoreductase, EC 1.3.5.1
   succinate(2-) + Ubiquinone ⇌ Ubiquinol + fumarate(2-)  (intracellular)
   Genes: SDH4 or SDH1 or TIM18 or SDH3 or NDAI0H00250

21. (S)-malate hydro-lyase (fumarate-forming), EC 4.2.1.2
   H2O + fumarate(2-) ⇌ (S)-malate  (intracellular)
   Genes: FUM1

22. (S)-malate:NAD+ oxidoreductase, EC 1.1.1.299, 1.1.1.37, 1.1.1.38
   H(+) + NADH(2-) + oxaloacetate ⇌ NAD(+) + (S)-malate  (intracellular)
   Genes: MDH1 or MDH3 or MDH2

23. enzyme N6-(dihydrolipoyl)lysine:NAD+ oxidoreductase, EC 1.8.1.4
   H(+) + NADH(2-) + Enzyme N6-(lipoyl)lysine ⇌ dihydrolipoylprotein + NAD(+)  (intracellular)
   Genes: LPD1 or KGD1 or KGD2 or PDA1 or PDB1 or LAT1

24. Pyruvate:carbon-dioxide ligase (ADP-forming), EC 6.4.1.1
   pyruvate + ATP + bicarbonate ⇌ H(+) + oxaloacetate + ADP + phosphate  (intracellular)
   Genes: PYC1

25. Isocitrate:NADP+ oxidoreductase, EC 1.1.1.42
   H(+) + oxalatosuccinate(3-) + NADPH ⇌ NADP(+) + isocitrate(3-)  (intracellular)
   Genes: IDP1 or IDP2 or IDH1 or IDH2

26. isocitrate hydro-lyase (cis-aconitate-forming), EC 4.2.1.3
   H2O + cis-aconitate(3-) ⇌ isocitrate(3-)  (intracellular)
   Genes: ACO1 or ACO2

Genes: PDA1, PDB1, ILV6, NDAI0H02380, LPD1, LAT1, KGD1, KGD2, PCK1, LSC2, LSC1, IDP1, IDP2, IDH1, IDH2, SDH4, SDH1, TIM18, SDH3, NDAI0H00250, FUM1, ACO1, ACO2, CIT3, CIT2, MDH1, MDH3, MDH2, PYC1